Organism: Colletotrichum sojae. Proteins placed by automatic annotation (unreviewed entries).

Sub-pathway: L-valine from pyruvate
Step 1 of 4: acetolactate synthase (EC 2.2.1.6). Genes: CSOJ01_12447 (A0A8H6IVH6)
  2 pyruvate + H(+) = (2S)-2-acetolactate + CO2 [RHEA:25249]
Step 2 of 4: ketol-acid reductoisomerase (NADP(+)) (EC 1.1.1.86); ketol-acid reductoisomerase [NAD(P)(+)] (EC 1.1.1.383). Genes: CSOJ01_02308 (A0A8H6JRZ2)
  (2R)-2,3-dihydroxy-3-methylbutanoate + NADP(+) = (2S)-2-acetolactate + NADPH + H(+) [RHEA:22068]
  (2R,3R)-2,3-dihydroxy-3-methylpentanoate + NADP(+) = (S)-2-ethyl-2-hydroxy-3-oxobutanoate + NADPH + H(+) [RHEA:13493]
Step 3 of 4: dihydroxy-acid dehydratase (EC 4.2.1.9). Genes: CSOJ01_10080 (A0A8H6J1C3)
  (2R)-2,3-dihydroxy-3-methylbutanoate = 3-methyl-2-oxobutanoate + H2O [RHEA:24809]
  (2R,3R)-2,3-dihydroxy-3-methylpentanoate = (S)-3-methyl-2-oxopentanoate + H2O [RHEA:27694]
Step 3 of 4: dihydroxy-acid dehydratase (EC 4.2.1.9). Genes: CSOJ01_11902 (A0A8H6IX37), CSOJ01_13064 (A0A8H6MKS8)
  (2R,3R)-2,3-dihydroxy-3-methylpentanoate = (S)-3-methyl-2-oxopentanoate + H2O [RHEA:27694]
  (2R)-2,3-dihydroxy-3-methylbutanoate = 3-methyl-2-oxobutanoate + H2O [RHEA:24809]

Not placed at a step:
Other members. Genes: CSOJ01_02786 (A0A8H6JQB9)

Pathway: L-valine biosynthesis (amino-acid biosynthesis) in Colletotrichum sojae.
